Organism: Amycolatopsis camponoti. Proteins placed by automatic annotation (unreviewed entries).

Sub-pathway: 2,5-dioxopentanoate from D-glucarate
Step 2 of 2: 5-dehydro-4-deoxyglucarate dehydratase (EC 4.2.1.41). Genes: AA23TX_06322 (A0A6I8LW39)
  5-dehydro-4-deoxy-D-glucarate + H(+) = 2,5-dioxopentanoate + CO2 + H2O [RHEA:24608]

Pathway: D-glucarate degradation (carbohydrate acid metabolism) in Amycolatopsis camponoti.
